Cysteine and methionine metabolism - Legionella waltersii
KEGG pathway lwa00270
Organism: Legionella waltersii (Prokaryotes > Bacteria > other Gammaproteobacteria > Legionella)
Genes are placed on KEGG's reference pathway by orthology. The organism may not use every step.
Class: Metabolism > Amino acid metabolism

Cysteine and methionine are sulfur-containing amino acids. Cysteine is synthesized from serine through different pathways in different organism groups. In bacteria and plants, cysteine is converted from serine (via acetylserine) by transfer of hydrogen sulfide. In animals, methionine-derived homocysteine is used as sulfur source and its condensation product with serine (cystathionine) is converted to cysteine. Cysteine is metabolized to pyruvate in multiple routes. Methionine is an essential amino acid, which animals cannot synthesize. In bacteria and plants, methionine is synthesized from aspartate. S-Adenosylmethionine (SAM), synthesized from methionine and ATP, is a methyl group donor in many important transfer reactions including DNA methylation for regulation of gene expression. SAM may also be used to regenerate methionine in the methionine salvage pathway.

Methionine biosynthesis, aspartate => homoserine => methionine (module M00017, partly present):
Step 1: L-Aspartate => 4-Phospho-L-aspartate. ATP + L-Aspartate <=> ADP + 4-Phospho-L-aspartate (R00480, EC 2.7.2.4). Catalysed by bifunctional aspartokinase / homoserine dehydrogenase 1: thrA (SAMEA4504053_1311); bifunctional diaminopimelate decarboxylase / aspartate kinase: lysC (SAMEA4504053_2002).
Step 2: 4-Phospho-L-aspartate => L-Aspartate 4-semialdehyde. L-Aspartate 4-semialdehyde + Orthophosphate + NADP+ <=> 4-Phospho-L-aspartate + NADPH + H+ (R02291, EC 1.2.1.11). Catalysed by aspartate-semialdehyde dehydrogenase: asd (SAMEA4504053_2537).
Step 3: L-Aspartate 4-semialdehyde <=> L-Homoserine. L-Homoserine + NAD+ <=> L-Aspartate 4-semialdehyde + NADH + H+ (R01773, EC 1.1.1.3). Catalysed by bifunctional aspartokinase / homoserine dehydrogenase 1: thrA. Alternatively: L-Homoserine + NADP+ <=> L-Aspartate 4-semialdehyde + NADPH + H+ (R01775, EC 1.1.1.3). Catalysed by bifunctional aspartokinase / homoserine dehydrogenase 1: thrA.
Step 4: L-Homoserine <=> O-Succinyl-L-homoserine. Reaction R01777. No gene is listed for this step.
Step 5: O-Succinyl-L-homoserine => L-Cystathionine. Reaction R03260. No gene is listed for this step.
Step 6: From the product of step 3: L-Homoserine => O-Phospho-L-homoserine. ATP + L-Homoserine <=> ADP + O-Phospho-L-homoserine (R01771, EC 2.7.1.39). Catalysed by homoserine kinase: thrB (SAMEA4504053_1310).
Step 7: O-Phospho-L-homoserine => L-Cystathionine. Reaction R13363. No gene is listed for this step.
Step 8: L-Cystathionine => L-Homocysteine. L-Cystathionine + H2O <=> L-Homocysteine + Ammonia + Pyruvate (R01286, EC 4.4.1.13). Catalysed by cysteine-S-conjugate beta-lyase: metC (SAMEA4504053_1219).
Step 9: L-Homocysteine => L-Methionine. Reaction R00946 or R04405. No gene is listed for this step.

Methionine degradation (module M00035, partly present):
Step 1: L-Methionine => S-Adenosyl-L-methionine. Orthophosphate + Diphosphate + S-Adenosyl-L-methionine <=> ATP + L-Methionine + H2O (R00177, EC 2.5.1.6). Catalysed by S-adenosylmethionine synthetase: metK (SAMEA4504053_2269).
Step 2: S-Adenosyl-L-methionine => S-Adenosyl-L-homocysteine. Reaction R04858. No gene is listed for this step.
Step 3: S-Adenosyl-L-homocysteine => L-Homocysteine. S-Adenosyl-L-homocysteine + H2O <=> Adenosine + L-Homocysteine (R00192, EC 3.13.2.1). Catalysed by adenosylhomocysteinase: sAM1 (SAMEA4504053_2268), ahcY (SAMEA4504053_2828).
Step 4: L-Serine + L-Homocysteine => L-Cystathionine. Reaction R01290. No gene is listed for this step.

Further reactions:
5'-Methylthioadenosine => S-Methyl-5-thio-D-ribose 1-phosphate. 5'-Methylthioadenosine + Orthophosphate <=> Adenine + S-Methyl-5-thio-D-ribose 1-phosphate (R01402, EC 2.4.2.28). Catalysed by purine-nucleoside/S-methyl-5'-thioadenosine phosphorylase / adenosine deaminase: yfiH (SAMEA4504053_1509).
O-Acetyl-L-serine + Hydrogen sulfide => L-Cysteine. O-Acetyl-L-serine + Hydrogen sulfide <=> L-Cysteine + Acetate (R00897, EC 2.5.1.47). Catalysed by cysteine synthase: cbs (SAMEA4504053_3463).
(S)-2-Aminobutanoate => gamma-L-Glutamyl-L-2-aminobutyrate. ATP + L-Glutamate + (S)-2-Aminobutanoate <=> ADP + Orthophosphate + gamma-L-Glutamyl-L-2-aminobutyrate (R10993, EC 6.3.2.2). Catalysed by glutamate---cysteine ligase: SAMEA4504053_2046.
2-Oxobutanoate <=> (S)-2-Aminobutanoate. L-Alanine + 2-Oxobutanoate <=> Pyruvate + (S)-2-Aminobutanoate (R10992, EC 2.6.1.44). Catalysed by alanine-glyoxylate transaminase / (R)-3-amino-2-methylpropionate-pyruvate transaminase: dgdA_2 (SAMEA4504053_2397).
L-Cysteine <=> Pyruvate. L-Cysteine + H2O <=> Hydrogen sulfide + Pyruvate + Ammonia (R00782, EC 4.4.1.13). Catalysed by cysteine-S-conjugate beta-lyase: metC.
3-Sulfino-L-alanine => 3-Sulfinylpyruvate. 3-Sulfino-L-alanine + 2-Oxoglutarate <=> 3-Sulfinylpyruvate + L-Glutamate (R02619, EC 2.6.1.1). Catalysed by aspartate aminotransferase: SAMEA4504053_0056.
L-Cysteine <=> Mercaptopyruvate. L-Cysteine + 2-Oxoglutarate <=> Mercaptopyruvate + Glutamate (R00896, EC 2.6.1.1). Catalysed by aspartate aminotransferase: SAMEA4504053_0056.
L-Cysteate <=> 3-Sulfopyruvate. L-Cysteate + 2-Oxoglutarate <=> 3-Sulfopyruvate + L-Glutamate (R02433, EC 2.6.1.1). Catalysed by aspartate aminotransferase: SAMEA4504053_0056.
L-Cystine => Thiocysteine. L-Cystine + H2O <=> Pyruvate + Ammonia + Thiocysteine (R02408, EC 4.4.1.13). Catalysed by cysteine-S-conjugate beta-lyase: metC.
L-Serine => Dehydroalanine. L-Serine <=> Dehydroalanine + H2O (R00590, EC 4.3.1.17). Catalysed by L-serine dehydratase: tdcG (SAMEA4504053_1123).
O-Phospho-L-serine <=> 3-Phosphonooxypyruvate. O-Phospho-L-serine + 2-Oxoglutarate <=> 3-Phosphonooxypyruvate + L-Glutamate (R04173, EC 2.6.1.52). Catalysed by phosphoserine aminotransferase: serC (SAMEA4504053_1591).
O-Phospho-L-serine => L-Cysteine. O-Phospho-L-serine + Hydrogen sulfide <=> L-Cysteine + Orthophosphate (R07274, EC 2.5.1.47). Catalysed by cysteine synthase: cbs.
(2R)-3-Sulfolactate <=> 3-Sulfopyruvate. (2R)-3-Sulfolactate + NAD+ <=> 3-Sulfopyruvate + NADH + H+ (R07136, EC 1.1.1.37). Catalysed by malate dehydrogenase: mdh (SAMEA4504053_2591).

Compounds on the reference map, across all species:
S-Adenosyl-L-methionine; S-Adenosyl-L-homocysteine; Pyruvate; L-Alanine; L-Aspartate; Glutathione; Sulfate; L-Serine; L-Methionine; Sulfite; L-Cysteine; 2-Oxobutanoate; L-Homocysteine; 5'-Methylthioadenosine; 3-Phospho-D-glycerate; L-Homoserine; Hydrogen sulfide; Methanethiol; L-Aspartate 4-semialdehyde; L-Cystine; L-Cysteate; 3-Sulfino-L-alanine; D-Cysteine; Mercaptopyruvate; O-Acetyl-L-serine; O-Phospho-L-serine; O-Acetyl-L-homoserine; O-Succinyl-L-homoserine; S-Adenosylmethioninamine; 4-Methylthio-2-oxobutanoic acid; 1-Aminocyclopropane-1-carboxylate; L-Homocystine; Thiocysteine; Dehydroalanine; L-Cystathionine; (S)-2-Aminobutanoate; L-Methionine S-oxide; 4-Phospho-L-aspartate; 5-Methylthio-D-ribose; N-Formylmethionine; 3-Phosphonooxypyruvate; S-Inosyl-L-homocysteine; S-Ribosyl-L-homocysteine; S-Methyl-5-thio-D-ribose 1-phosphate; S-Methyl-5-thio-D-ribulose 1-phosphate; Nicotianamine; Aminoacyl-L-methionine; S-Glutathionyl-L-cysteine; 3-Sulfinylpyruvate; 3-Sulfopyruvate; 3-Mercaptolactate; S-Sulfo-L-cysteine; Ethylene; 3-(Methylthio)propanoate; Sulfur dioxide; 1-Deoxy-D-xylulose 5-phosphate; HSO3-; (S)-3-Sulfolactate; (2R)-3-Sulfolactate; 1,2-Dihydroxy-5-(methylthio)pent-1-en-3-one; 2,3-Diketo-5-methylthiopentyl-1-phosphate; 2-Hydroxy-3-keto-5-methylthiopentenyl-1-phosphate; N-Acyl-L-homoserine lactone; 5'-S-Methyl-5'-thioinosine; gamma-L-Glutamyl-L-2-aminobutyrate; Ophthalmate; S-Methyl-1-thio-D-xylulose 5-phosphate

Related pathways:
Glycolysis / Gluconeogenesis; Alanine, aspartate and glutamate metabolism; Glycine, serine and threonine metabolism; Valine, leucine and isoleucine biosynthesis; Taurine and hypotaurine metabolism; Glutathione metabolism; Pyruvate metabolism; Propanoate metabolism; Pantothenate and CoA biosynthesis; Terpenoid backbone biosynthesis
